Organism: Pseudotamlana haliotis. Proteins placed by automatic annotation (unreviewed entries).

Sub-pathway: protein N(6)-(lipoyl)lysine from octanoyl-[acyl-carrier-protein]
Step 1 of 2: lipoyl(octanoyl) transferase (EC 2.3.1.181). Genes: lipB (F6U93_07250, A0A6N6MFT8)
  octanoyl-[ACP] + L-lysyl-[protein] = N(6)-octanoyl-L-lysyl-[protein] + holo-[ACP] + H(+) [RHEA:17665]
Step 2 of 2: lipoyl synthase (EC 2.8.1.8). Genes: lipA (F6U93_09440, A0A6N6MG92)
  [[Fe-S] cluster scaffold protein carrying a second [4Fe-4S](2+) cluster] + N(6)-octanoyl-L-lysyl-[protein] + 2 oxidized [2Fe-2S]-[ferredoxin] + 2 S-adenosyl-L-methionine + 4 H(+) = [[Fe-S] cluster scaffold protein] + N(6)-[(R)-dihydrolipoyl]-L-lysyl-[protein] + 4 Fe(3+) + 2 hydrogen sulfide + 2 5'-deoxyadenosine + 2 L-methionine + 2 reduced [2Fe-2S]-[ferredoxin] [RHEA:16585]

Pathway: protein lipoylation via endogenous pathway (protein modification) in Pseudotamlana haliotis.
